Protein lipoylation via endogenous pathway in Bradyrhizobium ivorense

Class: Protein modification. Proteins placed by automatic annotation (unreviewed entries).

Sub-pathway: protein N(6)-(lipoyl)lysine from octanoyl-[acyl-carrier-protein]
Step 1 of 2: lipoyl(octanoyl) transferase (EC 2.3.1.181). Genes: lipB (CI1B_61070, A0A508TNI7)
  octanoyl-[ACP] + L-lysyl-[protein] = N(6)-octanoyl-L-lysyl-[protein] + holo-[ACP] + H(+) [RHEA:17665]
Step 2 of 2: lipoyl synthase (EC 2.8.1.8). Genes: lipA (CI1B_54580, A0A508TK05)
  [[Fe-S] cluster scaffold protein carrying a second [4Fe-4S](2+) cluster] + N(6)-octanoyl-L-lysyl-[protein] + 2 oxidized [2Fe-2S]-[ferredoxin] + 2 S-adenosyl-L-methionine + 4 H(+) = [[Fe-S] cluster scaffold protein] + N(6)-[(R)-dihydrolipoyl]-L-lysyl-[protein] + 4 Fe(3+) + 2 hydrogen sulfide + 2 5'-deoxyadenosine + 2 L-methionine + 2 reduced [2Fe-2S]-[ferredoxin] [RHEA:16585]
